Target: OR5T3
Organism: Homo sapiens
Evidence: text mining, prediction, high-throughput screens or automatic expansion of pathway diagrams; not curated as such by hand
Identifier: Q8NGG3
Protein name: Olfactory receptor 5T3

Text-mined or predicted regulation:
Transcription factors without a cited paper, each regulates transcription of OR5T3: SOX2 [PAZAR, DoRothEA confidence D]

Intercellular roles and location: cell surface, plasma membrane, receptor, transmembrane